Organism: Citrus clementina
Source: PlantRegMap
Method: promoter scan with the factor's binding motif, no further support

Genes with the motif in their promoter (340):
Ciclev10024645m.g, Ciclev10015723m.g, Ciclev10021161m.g, Ciclev10024709m.g, Ciclev10015691m.g, Ciclev10024295m.g, Ciclev10006980m.g, Ciclev10014110m.g, Ciclev10010005m.g, Ciclev10029539m.g, Ciclev10024422m.g, Ciclev10028471m.g, Ciclev10028685m.g, Ciclev10029995m.g, Ciclev10032922m.g, Ciclev10032885m.g, Ciclev10013592m.g, Ciclev10001562m.g, Ciclev10002998m.g, Ciclev10002523m.g, Ciclev10023321m.g, Ciclev10025880m.g, Ciclev10031179m.g, Ciclev10023104m.g, Ciclev10014341m.g,
Ciclev10026703m.g, Ciclev10014803m.g, Ciclev10024409m.g, Ciclev10023636m.g, Ciclev10003047m.g, Ciclev10024356m.g, Ciclev10000397m.g, Ciclev10016469m.g, Ciclev10030098m.g, Ciclev10025376m.g, Ciclev10001514m.g, Ciclev10018359m.g, Ciclev10017168m.g, Ciclev10010461m.g, Ciclev10014194m.g, Ciclev10017119m.g, Ciclev10024880m.g, Ciclev10010773m.g, Ciclev10022061m.g, Ciclev10000420m.g, Ciclev10003989m.g, Ciclev10019355m.g, Ciclev10000011m.g, Ciclev10023747m.g, Ciclev10000054m.g,
Ciclev10033332m.g, Ciclev10000375m.g, Ciclev10013406m.g, Ciclev10023435m.g, Ciclev10005208m.g, Ciclev10028768m.g, Ciclev10019200m.g, Ciclev10017724m.g, Ciclev10033938m.g, Ciclev10020462m.g, Ciclev10014716m.g, Ciclev10024264m.g, Ciclev10017067m.g, Ciclev10023533m.g, Ciclev10021859m.g, Ciclev10016896m.g, Ciclev10017506m.g, Ciclev10024216m.g, Ciclev10018566m.g, Ciclev10021848m.g, Ciclev10007006m.g, Ciclev10028169m.g, Ciclev10025290m.g, Ciclev10015739m.g, Ciclev10016137m.g,
Ciclev10017868m.g, Ciclev10021013m.g, Ciclev10006876m.g, Ciclev10027002m.g, Ciclev10002084m.g, Ciclev10013527m.g, Ciclev10021411m.g, Ciclev10018031m.g, Ciclev10024103m.g, Ciclev10029825m.g, Ciclev10007656m.g, Ciclev10006122m.g, Ciclev10000945m.g, Ciclev10015035m.g, Ciclev10030921m.g, Ciclev10023649m.g, Ciclev10023339m.g, Ciclev10002730m.g, Ciclev10009483m.g, Ciclev10012490m.g, Ciclev10019032m.g, Ciclev10027789m.g, Ciclev10006407m.g, Ciclev10003374m.g, Ciclev10006693m.g,
Ciclev10013553m.g, Ciclev10010197m.g, Ciclev10014983m.g, Ciclev10007060m.g, Ciclev10012628m.g, Ciclev10027468m.g, Ciclev10020136m.g, Ciclev10031314m.g, Ciclev10009901m.g, Ciclev10006761m.g, Ciclev10033482m.g, Ciclev10014624m.g, Ciclev10017995m.g, Ciclev10003851m.g, Ciclev10018005m.g, Ciclev10007494m.g, Ciclev10019516m.g, Ciclev10004185m.g, Ciclev10026919m.g, Ciclev10019935m.g, Ciclev10026576m.g, Ciclev10024491m.g, Ciclev10025485m.g, Ciclev10017943m.g, Ciclev10029834m.g,
Ciclev10004206m.g, Ciclev10024417m.g, Ciclev10009462m.g, Ciclev10023808m.g, Ciclev10027966m.g, Ciclev10017454m.g, Ciclev10030375m.g, Ciclev10018381m.g, Ciclev10025294m.g, Ciclev10025165m.g, Ciclev10020054m.g, Ciclev10003427m.g, Ciclev10010123m.g, Ciclev10029729m.g, Ciclev10029506m.g, Ciclev10006735m.g, Ciclev10028364m.g, Ciclev10031082m.g, Ciclev10027512m.g, Ciclev10026333m.g, Ciclev10017989m.g, Ciclev10002629m.g, Ciclev10016039m.g, Ciclev10009991m.g, Ciclev10024509m.g,
Ciclev10004714m.g, Ciclev10030174m.g, Ciclev10024527m.g, Ciclev10002737m.g, Ciclev10012088m.g, Ciclev10020558m.g, Ciclev10006557m.g, Ciclev10023783m.g, Ciclev10027139m.g, Ciclev10027504m.g, Ciclev10019695m.g, Ciclev10033864m.g, Ciclev10021622m.g, Ciclev10020994m.g, Ciclev10013746m.g, Ciclev10012559m.g, Ciclev10015294m.g, Ciclev10024451m.g, Ciclev10011375m.g, Ciclev10030696m.g, Ciclev10030112m.g, Ciclev10025804m.g, Ciclev10004795m.g, Ciclev10018718m.g, Ciclev10007430m.g,
Ciclev10016635m.g, Ciclev10023119m.g, Ciclev10024066m.g, Ciclev10019203m.g, Ciclev10028789m.g, Ciclev10008060m.g, Ciclev10015244m.g, Ciclev10016772m.g, Ciclev10018020m.g, Ciclev10024220m.g, Ciclev10029271m.g, Ciclev10016520m.g, Ciclev10004020m.g, Ciclev10025821m.g, Ciclev10005201m.g, Ciclev10025682m.g, Ciclev10022476m.g, Ciclev10003591m.g, Ciclev10005442m.g, Ciclev10020389m.g, Ciclev10033561m.g, Ciclev10009429m.g, Ciclev10026553m.g, Ciclev10019912m.g, Ciclev10006385m.g,
Ciclev10018107m.g, Ciclev10011167m.g, Ciclev10003212m.g, Ciclev10005220m.g, Ciclev10014588m.g, Ciclev10013676m.g, Ciclev10033483m.g, Ciclev10000671m.g, Ciclev10001246m.g, Ciclev10018369m.g, Ciclev10005717m.g, Ciclev10012868m.g, Ciclev10030176m.g, Ciclev10030003m.g, Ciclev10010694m.g, Ciclev10023997m.g, Ciclev10013216m.g, Ciclev10024533m.g, Ciclev10008068m.g, Ciclev10022934m.g, Ciclev10023892m.g, Ciclev10006777m.g, Ciclev10006209m.g, Ciclev10003956m.g, Ciclev10014605m.g,
Ciclev10029857m.g, Ciclev10001093m.g, Ciclev10017568m.g, Ciclev10028626m.g, Ciclev10008440m.g, Ciclev10013215m.g, Ciclev10025093m.g, Ciclev10019226m.g, Ciclev10023970m.g, Ciclev10009288m.g, Ciclev10003360m.g, Ciclev10016448m.g, Ciclev10026277m.g, Ciclev10003266m.g, Ciclev10031178m.g, Ciclev10027598m.g, Ciclev10004864m.g, Ciclev10023445m.g, Ciclev10010543m.g, Ciclev10006695m.g, Ciclev10008844m.g, Ciclev10008848m.g, Ciclev10017639m.g, Ciclev10029849m.g, Ciclev10006426m.g,
Ciclev10016385m.g, Ciclev10031272m.g, Ciclev10030180m.g, Ciclev10020348m.g, Ciclev10014703m.g, Ciclev10024046m.g, Ciclev10032547m.g, Ciclev10025334m.g, Ciclev10024566m.g, Ciclev10015389m.g, Ciclev10007671m.g, Ciclev10000513m.g, Ciclev10006519m.g, Ciclev10007236m.g, Ciclev10008560m.g, Ciclev10032138m.g, Ciclev10025127m.g, Ciclev10018498m.g, Ciclev10020222m.g, Ciclev10017981m.g, Ciclev10030314m.g, Ciclev10027661m.g, Ciclev10031708m.g, Ciclev10030206m.g, Ciclev10019052m.g,
Ciclev10001513m.g, Ciclev10033461m.g, Ciclev10013557m.g, Ciclev10000035m.g, Ciclev10026969m.g, Ciclev10026815m.g, Ciclev10018050m.g, Ciclev10000269m.g, Ciclev10023349m.g, Ciclev10001968m.g, Ciclev10028671m.g, Ciclev10010440m.g, Ciclev10014908m.g, Ciclev10026896m.g, Ciclev10002608m.g, Ciclev10023354m.g, Ciclev10024211m.g, Ciclev10011217m.g, Ciclev10014426m.g, Ciclev10011050m.g, Ciclev10000286m.g, Ciclev10010320m.g, Ciclev10010101m.g, Ciclev10000862m.g, Ciclev10011950m.g,
Ciclev10002994m.g, Ciclev10006332m.g, Ciclev10025807m.g, Ciclev10006126m.g, Ciclev10023304m.g, Ciclev10012543m.g, Ciclev10014837m.g, Ciclev10013178m.g, Ciclev10005642m.g, Ciclev10021190m.g, Ciclev10024714m.g, Ciclev10013760m.g, Ciclev10017437m.g, Ciclev10028908m.g, Ciclev10026743m.g, Ciclev10023262m.g, Ciclev10009100m.g, Ciclev10015423m.g, Ciclev10013157m.g, Ciclev10024376m.g, Ciclev10007623m.g, Ciclev10023771m.g, Ciclev10005692m.g, Ciclev10032889m.g, Ciclev10021599m.g,
Ciclev10033897m.g, Ciclev10003576m.g, Ciclev10029807m.g, Ciclev10007592m.g, Ciclev10023875m.g, Ciclev10017525m.g, Ciclev10015215m.g, Ciclev10023159m.g, Ciclev10006174m.g, Ciclev10028884m.g, Ciclev10029922m.g, Ciclev10017950m.g, Ciclev10026661m.g, Ciclev10022851m.g, Ciclev10019950m.g

Regulon: Ciclev10021682m.g targets
